Pathway: Other types of O-glycan biosynthesis - Artemia franciscana
KEGG pathway afra00514
Organism: Artemia franciscana (Eukaryotes > Animals > other Arthropods > Crustaceans)
The steps and any description are KEGG's general ones. This genome's genes are matched to them by orthology.
Only part of this genome's gene assignments is listed here.
Class: Metabolism > Glycan biosynthesis and metabolism

Reactions
* UDP-alpha-D-galactose + Procollagen 5-hydroxy-L-lysine <=> UDP + 5-(D-Galactosyloxy)-L-lysine-procollagen (R03380, EC 2.4.1.50). Catalysed by collagen beta-1,O-galactosyltransferase: 136031510, 136031514.
* UDP-N-acetyl-D-galactosamine + [Protein]-L-serine <=> UDP + Tn antigen (R05907, EC 2.4.1.41). Catalysed by polypeptide N-acetylgalactosaminyltransferase: 136026410, 136026521, 136027066, Pgant9 (136027392), 136027879, Pgant7 (136028922), 136033232, 136033234, 136033235, 136033391, 136033392, 136033853, 136037919.
* UDP-D-galactose + Tn antigen <=> UDP + Thomsen-Friedenreich antigen (R05908, EC 2.4.1.122). Catalysed by glycoprotein-N-acetylgalactosamine 3-beta-galactosyltransferase: 136026429, 136028114, 136029610, 136034687, 136035047, 136035097, 136036779, 136037162, 136037163, 136037172, 136043786.
* Dolichyl phosphate D-mannose + [Protein]-L-serine <=> Dolichyl phosphate + G13027 (R07620, EC 2.4.1.109). Catalysed by dolichyl-phosphate-mannose-protein mannosyltransferase: twisted (136029537), rt (136031226).
* UDP-D-xylose + G13051 <=> UDP + G03532 (R09290, EC 2.4.2.42). Catalysed by UDP-D-xylose:beta-D-glucoside alpha-1,3-D-xylosyltransferase: 136033007.
* GDP-L-fucose + [Protein]-L-serine <=> GDP + G13052 (R09295, EC 2.4.1.221). Catalysed by peptide-O-fucosyltransferase: 136037381, 136040710, 136041015.
* UDP-N-acetyl-D-glucosamine + G13052 <=> UDP + G13053 (R09296, EC 2.4.1.222). Catalysed by fringe: 136039873, 136043735.
* UDP-N-acetyl-D-glucosamine + [Protein]-L-serine <=> UDP + G12573 (R09304, EC 2.4.1.255). Catalysed by protein O-GlcNAc transferase: sxc (136025400); EGF domain-specific O-GlcNAc transferase: Eogt (136028109).
* UDP-D-glucose + [Protein]-L-serine <=> UDP + G13051 (R09315, EC 2.4.1.376). Catalysed by EGF-domain serine glucosyl/xylosyltransferase: 136031413.
* UDP-D-glucose + G13052 <=> UDP + G10981 (R09316, EC 2.4.1.-). Catalysed by UDP-glucose:O-linked fucose beta-1,3-glucosyltransferase: 136029285.
* UDP-D-glucuronate + Thomsen-Friedenreich antigen <=> UDP + Glucuronylated core 1 glycans (linear) (R12482, EC 2.4.1.135). Catalysed by beta-1,3-glucuronyltransferase P: 136027018, 136031563.
* UDP-D-xylose + G03532 <=> UDP + G10913 (R12637, EC 2.4.2.62). Catalysed by xylosyl alpha-1,3-xylosyltransferase: 136024864, 136024975, 136025179, 136026673, 136029992, 136031624, 136033497, 136042292.

Other genes on the map
* 136029868: alpha-(1,3)-fucosyltransferase 10-like [K09669; EC 2.4.1.221]
* 136029869: alpha-(1,3)-fucosyltransferase 10-like [K09669; EC 2.4.1.221]
